very long chain fatty acid biosynthesis II

Organism: Musa acuminata
Source: BananaCyc enzyme list, placed on PMN pathways by enzyme name (computationally predicted pathway/genome database)

Reaction steps:
1. stearoyl-CoA + malonyl-CoA + H+ => 3-oxoicosanoyl-CoA + CO2 + coenzyme A (EC 2.3.1.199; RXN-13294)
   no enzyme is linked to this step in the database
2. 3-oxoicosanoyl-CoA + NADPH + H+ => (3R)-3-hydroxy-arachidoyl-CoA + NADP+ (EC 1.1.1.330; RXN-13298)
   no enzyme is linked to this step in the database
3. (3R)-3-hydroxy-arachidoyl-CoA => trans-arachido-2-enoyl-CoA + H2O (EC 4.2.1.134; RXN-13302)
   enzyme: 3-hydroxy-arachidoyl-CoA dehydratase, encoded by MA07_G15080
4. trans-arachido-2-enoyl-CoA + NADPH + H+ => arachidoyl-CoA + NADP+ (EC 1.3.1.93; RXN-13306)
   no enzyme is linked to this step in the database
5. arachidoyl-CoA + malonyl-CoA + H+ => 3-oxo-behenoyl-CoA + CO2 + coenzyme A (EC 2.3.1.199; RXN-13295)
   no enzyme is linked to this step in the database
6. 3-oxo-behenoyl-CoA + NADPH + H+ => (3R)-3-hydroxy-behenoyl-CoA + NADP+ (EC 1.1.1.330; RXN-13299)
   no enzyme is linked to this step in the database
7. (3R)-3-hydroxy-behenoyl-CoA => trans-docos-2-enoyl-CoA + H2O (EC 4.2.1.134; RXN-13303)
   enzyme: 3-hydroxy-behenoyl-CoA dehydratase, encoded by MA07_G15080
8. trans-docos-2-enoyl-CoA + NADPH + H+ => docosanoyl-CoA + NADP+ (EC 1.3.1.93; RXN-13307)
   no enzyme is linked to this step in the database
9. docosanoyl-CoA + malonyl-CoA + H+ => 3-oxo-lignoceroyl-CoA + CO2 + coenzyme A (EC 2.3.1.199; RXN-13297)
   no enzyme is linked to this step in the database
10. 3-oxo-lignoceroyl-CoA + NADPH + H+ => (3R)-3-hydroxy-lignoceroyl-CoA + NADP+ (EC 1.1.1.330; RXN-13300)
   no enzyme is linked to this step in the database
11. (3R)-3-hydroxy-lignoceroyl-CoA => trans-lignocer-2-enoyl-CoA + H2O (EC 4.2.1.134; RXN-13304)
   enzyme: 3-hydroxy-lignoceroyl-CoA dehydratase, encoded by MA07_G15080
12. trans-lignocer-2-enoyl-CoA + NADPH + H+ => lignoceroyl-CoA + NADP+ (EC 1.3.1.93; RXN-13308)
   no enzyme is linked to this step in the database
13. lignoceroyl-CoA + malonyl-CoA + H+ => 3-oxo-cerotoyl-CoA + CO2 + coenzyme A (EC 2.3.1.199; RXN-13296)
   no enzyme is linked to this step in the database
14. 3-oxo-cerotoyl-CoA + NADPH + H+ => (3R)-3-hydroxy-cerotoyl-CoA + NADP+ (EC 1.1.1.330; RXN-13301)
   no enzyme is linked to this step in the database
15. (3R)-3-hydroxy-cerotoyl-CoA => trans-cerot-2-enoyl-CoA + H2O (EC 4.2.1.134; RXN-13305)
   enzyme: 3-hydroxy-cerotoyl-CoA dehydratase, encoded by MA07_G15080
16. trans-cerot-2-enoyl-CoA + NADPH + H+ => cerotoyl-CoA + NADP+ (EC 1.3.1.93; RXN-13309)
   no enzyme is linked to this step in the database

Genes (1): MA07_G15080

Identifier: PWY-7036
Synonyms: cerotate biosynthesis; hexacosanoate biosynthesis
Pathway class: Fatty Acid Biosynthesis
Linked pathways: stearoyl-CoA -> stearate biosynthesis; cerotoyl-CoA -> sphingolipid biosynthesis (yeast)
Evidence in the reference record: computational

Summary (from the reference record of this pathway):
General Background Fatty acids are carboxylic acids with a long unbranched aliphatic tail. Even though fatty acids derived from natural fats and oils are usually at least 8 carbon atoms long, carboxylic acids as short as n-butanoate (4 carbon atoms) are considered to be fatty acids. Fatty acids are often classified into four groups by their lengths: Short-chain fatty acids (SCFA) are fatty acids with aliphatic tails of fewer than six carbons. Medium-chain fatty acids (MCFA) are fatty acids with aliphatic tails of 6-12 carbons. Long-chain fatty acids (LCFA) are fatty acids with aliphatic tails of 13-21 carbons. Very-long-chain fatty acids (VLCFA) are fatty acids with aliphatic tails of 22 carbons or longer. Very-long-chain fatty acids are components of eukaryotic cells and are involved in many different physiological functions in different organisms. They are abundant in some tissues, for example as constituents of myelin in the brain or of storage triacylglycerols in plant seeds, and are components of plant cuticular waxes [PMID 14581464] (see cuticular wax biosynthesis), of sphingolipids [PMID 16730802], and of the lipid barrier of the skin. They are also involved in the pathways for protein trafficking and for the synthesis of the glycosylphostphatidylinositol (GPI) lipid anchor [PMID 16980694]. About This Pathway VLCFAs are synthesized in eukaryotes in the endoplasmic reticulum (ER) by a membrane-bound enzyme complex known as the elongase [PMID 10907783]. This complex catalyzes the sequential additions of C2 moieties from malonyl-CoA to preformed C18 acyl groups derived from the de novo fatty acid biosynthesis pathway. Each elongation cycle is composed of 4 reactions: condensation of a long-chain acyl-CoA and malonyl-CoA to form a 3-oxoacyl-CoA, reduction to a 3-hydroxyacyl-CoA, dehydration to a trans-2-enoyl-CoA, and a final reduction to yield a chain-elongated fatty acyl-CoA [PMID 16950653, 16564093]. While the reactions catalyzed by the elongase are similar to those of de novo fatty acid biosynthesis (see palmitate biosynthesis I (animals) and palmitate biosynthesis II (bacteria and plants)), there are several differences between the elongase complex and the fatty acid synthase (FAS) complex. In animals and yeast all of the functions of FAS are present in either one (mammals) or two (yeast) large multidomain subunits (see human fatty acid synthase and yeast fatty acid synthase). The elongase, on the other hand, is composed of four enzymes that catalyze independent reactions, similarly to the bacterial/plants FAS systems. In addition, the elongase always utilizes malonyl-CoA as the C2 donor unit, while FAS uses either malonyl-CoA (in yeast and animals) or amlonyl-[acp] in bacteria and plants. The elongase accepts long-chain fatty acids [usually palmitate(C16) or stearate (C18)] made by the cytosolic fatty acid synthase complex, and produces arachidate (C20), behenate (C22), lignocerate (C24), cerotate (26) or even longer acids. The four enzymes that form the elongase complex are very-long-chain 3-oxoacyl-CoA synthase or condensing enzyme [PMID 11341960], very-long-chain 3-oxoacyl-CoA reductase, very-long-chain 3-hydroxyacyl-CoA dehydratase and very-long-chain enoyl-CoA reductase. While only one enzyme catalyzes each of the last three reactions of the cycle (respectively), the first step (the condensation of the 2 carbons from malonyl-CoA to the nascent acyl-CoA) is catalyzed by several different enzymes, each of which has a different preference for its substrates (for example, in yeast both the ELO2 and ELO3 genes encode condensing enzymes that participate in the elongase complex). These enzymes, which are also the rate-limiting step in the cycle, thus determine the length of the final acyl-CoA produced by the complex they participate in [PMID 11113186].
